A KEGG organism pathway
Organism: Camelus ferus (Wild Bactrian camel) (Eukaryotes > Animals > Mammals > Artiodactyla)
The steps and any description are KEGG's general ones. This genome's genes are matched to them by orthology.

## Interactions and regulation (reference wiring, genes placed by orthology)
* Key: -> activation, -| inhibition, => induced expression, =| repressed expression, --- binding, -+- dissociation, ..> indirect effect, -/- lost interaction, ... state change.
* 102514058 [TLR9] -> MYD88
* TLR2/TLR4 -> MYD88
* HGF -> 102504138 [MET]
* ITGAL/ITGB2 --- ICAM1
* CD40LG --- CD40

## Genes
* TNF (102510424): tumor necrosis factor [K03156]
* CD40 (102510463): tumor necrosis factor receptor superfamily member 5 isoform X1 [K03160]
* CD40LG (102520018): CD40 ligand [K03161]
* CR1 (102520980): complement receptor type 1 isoform X1 [K04011]
* IL1B (102521979): interleukin-1 beta [K04519]
* LRP1 (102514143): LOW QUALITY PROTEIN: prolow-density lipoprotein receptor-related protein 1 [K04550]
* COMP (102511726): cartilage oligomeric matrix protein [K04659]
* THBS2 (102513826): thrombospondin-2 [K04659]
* THBS3 (102520625): thrombospondin-3 isoform X1 [K04659]
* THBS4 (102524625): thrombospondin-4 [K04659]
* IFNG (102504614): interferon gamma [K04687]
* MYD88 (102506575): myeloid differentiation primary response protein MyD88 isoform X1 [K04729]
* 102504138: hepatocyte growth factor receptor isoform X3 [K05099; EC 2.7.10.1]
* IL6 (102515320): interleukin-6 [K05405]
* IL12A (102507202): interleukin-12 subunit alpha isoform X2 [K05406]
* CSF3 (102515818): granulocyte colony-stimulating factor isoform X2 [K05423]
* IL10 (102518112): interleukin-10 [K05443]
* HGF (102515749): hepatocyte growth factor isoform X2 [K05460]
* IL18 (102520544): interleukin-18 isoform X3 [K05482]
* ITGAL (102519794): integrin alpha-L isoform X4 [K05718]
* SDC1 (102520426): syndecan-1 [K06257]
* 102523265: platelet glycoprotein 4 [K06259]
* CD36 (102524028): platelet glycoprotein 4 [K06259]
* ITGB2 (102512225): integrin beta-2 [K06464]
* PECAM1 (102519609): platelet endothelial cell adhesion molecule [K06471]
* ICAM1 (102509968): intercellular adhesion molecule 1 isoform X1 [K06490]
* SELE (102524552): E-selectin isoform X1 [K06494]
* SELP (102507467): LOW QUALITY PROTEIN: P-selectin [K06496]
* CD81 (116666551): CD81 antigen [K06508]
* VCAM1 (102517976): vascular cell adhesion protein 1 isoform X1 [K06527]
* KLRB1 (102515729): killer cell lectin-like receptor subfamily B member 1 isoform X2 [K06543]
* ACKR1 (102504223): atypical chemokine receptor 1 [K06574]
* 116658721: glycophorin-A-like [K06575]
* GYPC (102511593): glycophorin-C [K06576]
* KLRK1 (102512489): LOW QUALITY PROTEIN: NKG2-D type II integral membrane protein [K06728]
* CXCL8 (102506409): interleukin-8 [K10030]
* TLR2 (102523960): toll-like receptor 2 isoform X1 [K10159]
* TLR4 (102522349): toll-like receptor 4 isoform X1 [K10160]
* 102514058: toll-like receptor 9 isoform X3 [K10161]
* 102514844: T cell receptor alpha chain V region [K10784]
* TGFB1 (102509937): transforming growth factor beta-1 proprotein isoform X1 [K13375]
* TGFB2 (102505811): transforming growth factor beta-2 proprotein isoform X1 [K13376]
* TGFB3 (102517948): transforming growth factor beta-3 proprotein [K13377]
* 102513878: hemoglobin subunit alpha [K13822]
* 102516516: hemoglobin subunit alpha [K13822]
* 102523741: hemoglobin subunit beta [K13823]
* 102515788: C-C motif chemokine 2 [K14624]
* SDC2 (102510571): syndecan-2 isoform X1 [K16336]
* THBS1 (102519986): thrombospondin-1 [K16857]
* 102512005: killer cell lectin-like receptor subfamily A [K23459]

Name of this pathway: Malaria - Camelus ferus (Wild Bactrian camel)
KEGG pathway cfr05144
Class: Human Diseases > Infectious disease: parasitic
